Folate biosynthesis in Paramecium tetraurelia strain d4-2
Subsystem of Path2Models BMID000000140938, a genome-scale metabolic model of Paramecium tetraurelia strain d4-2. It holds 13 reactions and 7 genes.
The model assigns no subsystems; reactions are grouped by the KEGG pathway of their KEGG reaction, so a group may be only a fragment of its pathway. Arrows are two-way because the pipeline did not curate directions.

- H(+) + NADPH + folate <-> dihydrofolate(2-) + NADP(+) in the intracellular. dihydrofolate:NADP+ oxidoreductase (EC 1.5.1.3), encoded by GSPATT00019973001.
- H(+) + NADH(2-) + dihydrofolate(2-) <-> (6S)-5,6,7,8-tetrahydrofolate + NAD(+) in the intracellular. 5,6,7,8-tetrahydrofolate:NAD+ oxidoreductase (EC 1.5.1.3), encoded by GSPATT00019973001.
- H(+) + NADH(2-) + folate <-> dihydrofolate(2-) + NAD(+) in the intracellular. dihydrofolate:NAD+ oxidoreductase (EC 1.5.1.3), encoded by GSPATT00019973001.
- H(+) + dihydrofolate(2-) + NADPH <-> NADP(+) + (6S)-5,6,7,8-tetrahydrofolate in the intracellular. 5,6,7,8-tetrahydrofolate:NADP+ oxidoreductase (EC 1.5.1.3), encoded by GSPATT00019973001.
- 2 H(+) + 2 NADPH + folate <-> 2 NADP(+) + (6S)-5,6,7,8-tetrahydrofolate in the intracellular. 5,6,7,8-tetrahydrofolate:NADP+ oxidoreductase (EC 1.5.1.3), encoded by GSPATT00019973001.
- 5,6,7,8-tetrahydrobiopterin + NADP(+) <-> H(+) + D-erythro-7,8-dihydrobiopterin + NADPH in the intracellular. 5,6,7,8-tetrahydrobiopterin:NADP+ oxidoreductase (EC 1.14.16.1, 1.5.1.3, 1.5.1.34), encoded by GSPATT00017447001.
- 5,6,7,8-tetrahydrobiopterin + NAD(+) <-> H(+) + NADH(2-) + D-erythro-7,8-dihydrobiopterin in the intracellular. 5,6,7,8-tetrahydrobiopterin:NAD+ oxidoreductase (EC 1.5.1.34), encoded by GSPATT00017447001.
- 2 H(+) + 2 NADH(2-) + folate <-> (6S)-5,6,7,8-tetrahydrofolate + 2 NAD(+) in the intracellular. 5,6,7,8-tetrahydrofolate:NAD+ oxidoreductase (EC 1.5.1.3), encoded by GSPATT00019973001.
- ATP + (6S)-5,6,7,8-tetrahydrofolate + L-glutamate <-> a tetrahydrofolate-glutamate + ADP + phosphate in the intracellular. Tetrahydrofolate:L-glutamate gamma-ligase (ADP-forming) (EC 6.3.2.17), encoded by GSPATT00003991001.
- (6S)-5,6,7,8-tetrahydrofolate + L-glutamate <-> Tetrahydrofolyl-[Glu](n) + H2O in the intracellular. tetrahydropteroyl-poly-gamma-glutamate gamma-glutamylhydrolase (EC 3.4.19.9), encoded by GSPATT00002255001 or GSPATT00035342001 or GSPATT00037241001.
- Tetrahydrofolyl-[Glu](n) + ATP + L-glutamate <-> Tetrahydrofolyl-[Glu](n) + ADP + phosphate in the intracellular. Tetrahydrofolyl-[Glu](n):L-glutamate gamma-ligase (ADP-forming) (EC 6.3.2.17), encoded by GSPATT00003991001.
- H(+) + dihydrofolate(2-) + ADP + phosphate <-> ATP + L-glutamate + 7,8-dihydropteroate in the intracellular. 7,8-dihydropteroate:L-glutamate ligase (ADP-forming) (EC 6.3.2.12, 6.3.2.17), encoded by GSPATT00003991001.
- 3 H2O + 7,8-dihydroneopterin 3'-triphosphate(4-) <-> 2 H(+) + 3 phosphate + 7,8-dihydroneopterin in the intracellular. 2-Amino-4-hydroxy-6-(erythro-1,2,3-trihydroxypropyl) dihydropteridine triphosphate phosphohydrolase (alkaline optimum) (EC 3.1.3.1), encoded by GSPATT00007691001.

Genes: GSPATT00019973001, GSPATT00003991001, GSPATT00017447001, GSPATT00002255001, GSPATT00035342001, GSPATT00037241001, GSPATT00007691001